Organism: Schinkia azotoformans LMG 9581. Proteins placed by automatic annotation (unreviewed entries).

Sub-pathway: (S)-dihydroorotate from bicarbonate
Step 1 of 3: carbamoyl-phosphate synthase (glutamine-hydrolyzing) (EC 6.3.5.5); glutaminase (EC 3.5.1.2). Genes: carA (BAZO_02771, K6CCJ0), carA (BAZO_16889, K6D5P0)
  hydrogencarbonate + L-glutamine + 2 ATP + H2O = carbamoyl phosphate + L-glutamate + 2 ADP + phosphate + 2 H(+) [RHEA:18633]
  L-glutamine + H2O = L-glutamate + NH4(+) [RHEA:15889]
Step 1 of 3: carbamoyl-phosphate synthase (glutamine-hydrolyzing) (EC 6.3.5.5); carbamoyl-phosphate synthase (ammonia) (EC 6.3.4.16). Genes: carB (BAZO_16894, K6D501), carB (BAZO_02766, K6DKM7)
  hydrogencarbonate + L-glutamine + 2 ATP + H2O = carbamoyl phosphate + L-glutamate + 2 ADP + phosphate + 2 H(+) [RHEA:18633]
  hydrogencarbonate + NH4(+) + 2 ATP = carbamoyl phosphate + 2 ADP + phosphate + 2 H(+) [RHEA:18029]
Step 2 of 3: aspartate carbamoyltransferase (EC 2.1.3.2). Genes: pyrB (BAZO_02781, K6D8J5)
  carbamoyl phosphate + L-aspartate = N-carbamoyl-L-aspartate + phosphate + H(+) [RHEA:20013]
Step 3 of 3: dihydroorotase (EC 3.5.2.3). Genes: pyrC (BAZO_02776, K6E6F2)
  (S)-dihydroorotate + H2O = N-carbamoyl-L-aspartate + H(+) [RHEA:24296]

Sub-pathway: orotate from (S)-dihydroorotate (NAD(+) route)
Step 1 of 1: dihydroorotate dehydrogenase (NAD(+)) (EC 1.3.1.14). Genes: pyrD (BAZO_02756, K6D8J0)
  (S)-dihydroorotate + NAD(+) = orotate + NADH + H(+) [RHEA:13513]
  (S)-dihydroorotate + A = orotate + AH2 [RHEA:18073]

Sub-pathway: UMP from orotate
Step 1 of 2: orotate phosphoribosyltransferase (EC 2.4.2.10). Genes: pyrE (BAZO_02721, K6CCH9), pyrE (BAZO_02746, K6CCI4)
  orotidine 5'-phosphate + diphosphate = orotate + 5-phospho-alpha-D-ribose 1-diphosphate [RHEA:10380]
Step 2 of 2: orotidine-5'-phosphate decarboxylase (EC 4.1.1.23). Genes: pyrF (BAZO_02751, K6E6E8)
  orotidine 5'-phosphate + H(+) = UMP + CO2 [RHEA:11596]

Not placed at a step:
Other members. Genes: pyrK (BAZO_02761, K6DL13)

Pathway: UMP biosynthesis via de novo pathway (pyrimidine metabolism) in Schinkia azotoformans LMG 9581.
